KBase model GCF_000069925.1: Valine, leucine and isoleucine biosynthesis
Organism: Candidatus Phytoplasma australiense
3 reactions.
The model file names no subsystems; reactions are grouped by the subsystem or pathway that their identifiers have in BiGG, VMH, KEGG or MetaCyc, so a group may be only a fragment of its pathway.

- 2,3-Dihydroxy-3-methylvalerate → H2O + 3MOP in the cytosol. (R)-2,3-Dihydroxy-3-methylpentanoate hydro-lyase (EC 4.2.1.9), no gene assigned.
- NADH + NH3 + H+ + 3MOP → H2O + NAD + L-Isoleucine in the cytosol. L-Isoleucine:NAD+ oxidoreductase(deaminating) (EC 1.4.1.9), no gene assigned.
- H2O + Acetyl-CoA + 3-Methyl-2-oxobutanoate → CoA + H+ + 2-Isopropylmalate in the cytosol. acetyl-CoA:3-methyl-2-oxobutanoate C-acetyltransferase (thioester-hydrolysing, carboxymethyl-forming) (EC 2.3.3.13, 4.1.3.12), no gene assigned.